Pathway: Terpenoid backbone biosynthesis - Enterobacter lignolyticus SCF1
KEGG pathway esc00900
Organism: Enterobacter lignolyticus SCF1 (Prokaryotes > Bacteria > Enterobacteria > Pluralibacter)
Projected from a reference pathway through KEGG orthologs, so not all of it need apply to this organism.
Class: Metabolism > Metabolism of terpenoids and polyketides

Terpenoids, also known as isoprenoids, are a large class of natural products consisting of isoprene (C5) units. There are two biosynthetic pathways, the mevalonate pathway and the non-mevalonate pathway or the MEP/DOXP pathway, for the terpenoid building blocks: isopentenyl diphosphate (IPP) and dimethylallyl diphosphate (DMAPP). The action of prenyltransferases then generates higher-order building blocks: geranyl diphosphate (GPP), farsenyl diphosphate (FPP), and geranylgeranyl diphosphate (GGPP), which are the precursors of monoterpenoids (C10), sesquiterpenoids (C15), and diterpenoids (C20), respectively. Condensation of these building blocks gives rise to the precursors of sterols (C30) and carotenoids (C40). The MEP/DOXP pathway is absent in higher animals and fungi, but in green plants the MEP/DOXP and mevalonate pathways co-exist in separate cellular compartments. The MEP/DOXP pathway, operating in the plastids, is responsible for the formation of essential oil monoterpenes and linalyl acetate, some sesquiterpenes, diterpenes, and carotenoids and phytol. The mevalonate pathway, operating in the cytosol, gives rise to triterpenes, sterols, and most sesquiterpenes.

## C5 isoprenoid biosynthesis, non-mevalonate pathway (module M00096, partly present)
(1) D-Glyceraldehyde 3-phosphate + Pyruvate <=> 1-Deoxy-D-xylulose 5-phosphate. Pyruvate + D-Glyceraldehyde 3-phosphate <=> 1-Deoxy-D-xylulose 5-phosphate + CO2 (R05636, EC 2.2.1.7). Catalysed by 1-deoxy-D-xylulose-5-phosphate synthase: Entcl_3393.
(2) 1-Deoxy-D-xylulose 5-phosphate => 2-C-Methyl-D-erythritol 4-phosphate. 2-C-Methyl-D-erythritol 4-phosphate + NADP+ <=> 1-Deoxy-D-xylulose 5-phosphate + NADPH + H+ (R05688, EC 1.1.1.267). Catalysed by 1-deoxy-D-xylulose-5-phosphate reductoisomerase: Entcl_3564.
(3) 2-C-Methyl-D-erythritol 4-phosphate => 4-(Cytidine 5'-diphospho)-2-C-methyl-D-erythritol. 2-C-Methyl-D-erythritol 4-phosphate + CTP <=> 4-(Cytidine 5'-diphospho)-2-C-methyl-D-erythritol + Diphosphate (R05633, EC 2.7.7.60). Catalysed by 2-C-methyl-D-erythritol 4-phosphate cytidylyltransferase: Entcl_0953.
(4) 4-(Cytidine 5'-diphospho)-2-C-methyl-D-erythritol => 2-Phospho-4-(cytidine 5'-diphospho)-2-C-methyl-D-erythritol. 4-(Cytidine 5'-diphospho)-2-C-methyl-D-erythritol + ATP <=> 2-Phospho-4-(cytidine 5'-diphospho)-2-C-methyl-D-erythritol + ADP (R05634, EC 2.7.1.148). Catalysed by 4-diphosphocytidyl-2-C-methyl-D-erythritol kinase: Entcl_2043.
(5) 2-Phospho-4-(cytidine 5'-diphospho)-2-C-methyl-D-erythritol => 2-C-Methyl-D-erythritol 2,4-cyclodiphosphate. 2-Phospho-4-(cytidine 5'-diphospho)-2-C-methyl-D-erythritol <=> 2-C-Methyl-D-erythritol 2,4-cyclodiphosphate + CMP (R05637, EC 4.6.1.12). Catalysed by 2-C-methyl-D-erythritol 2,4-cyclodiphosphate synthase: Entcl_0954.
(6) 2-C-Methyl-D-erythritol 2,4-cyclodiphosphate => 1-Hydroxy-2-methyl-2-butenyl 4-diphosphate. 2-C-Methyl-D-erythritol 2,4-cyclodiphosphate + 2 Reduced ferredoxin <=> 1-Hydroxy-2-methyl-2-butenyl 4-diphosphate + H2O + 2 Oxidized ferredoxin (R08689, EC 1.17.7.1). Catalysed by (E)-4-hydroxy-3-methylbut-2-enyl-diphosphate synthase: Entcl_1234. Alternatively: 1-Hydroxy-2-methyl-2-butenyl 4-diphosphate + H2O + Oxidized flavodoxin <=> 2-C-Methyl-D-erythritol 2,4-cyclodiphosphate + Reduced flavodoxin (R10859, EC 1.17.7.3). Catalysed by (E)-4-hydroxy-3-methylbut-2-enyl-diphosphate synthase: Entcl_1234.
(7) 1-Hydroxy-2-methyl-2-butenyl 4-diphosphate => Isopentenyl diphosphate. 1-Hydroxy-2-methyl-2-butenyl 4-diphosphate + 2 Reduced ferredoxin + 2 H+ <=> Isopentenyl diphosphate + 2 Oxidized ferredoxin + H2O (R05884, EC 1.17.7.4). Catalysed by 4-hydroxy-3-methylbut-2-en-1-yl diphosphate reductase: Entcl_3696.
(8) Isopentenyl diphosphate <=> Dimethylallyl diphosphate. Reaction R01123. No gene is listed for this step.

## C10-C20 isoprenoid biosynthesis, bacteria (module M00364, partly present)
(1) Dimethylallyl diphosphate + Isopentenyl diphosphate => Geranyl diphosphate. Dimethylallyl diphosphate + Isopentenyl diphosphate <=> Diphosphate + Geranyl diphosphate (R01658, EC 2.5.1.1). Catalysed by farnesyl diphosphate synthase: Entcl_3392.
(2) Geranyl diphosphate + Isopentenyl diphosphate => trans,trans-Farnesyl diphosphate. Geranyl diphosphate + Isopentenyl diphosphate <=> Diphosphate + trans,trans-Farnesyl diphosphate (R02003, EC 2.5.1.10). Catalysed by farnesyl diphosphate synthase: Entcl_3392.
(3) trans,trans-Farnesyl diphosphate + Isopentenyl diphosphate => Geranylgeranyl diphosphate. Reaction R02061. No gene is listed for this step.

## Further reactions
* Acetyl-CoA <=> Acetoacetyl-CoA. 2 Acetyl-CoA <=> CoA + Acetoacetyl-CoA (R00238, EC 2.3.1.9). Catalysed by acetyl-CoA C-acetyltransferase: Entcl_0883, Entcl_1493.
* trans-Anhydromevalonate 5-phosphate => Isopentenyl phosphate. trans-Anhydromevalonate 5-phosphate <=> Isopentenyl phosphate + CO2 (R12895, EC 4.1.1.126). Catalysed by flavin prenyltransferase: Entcl_1414.
* 1-Hydroxy-2-methyl-2-butenyl 4-diphosphate => Dimethylallyl diphosphate. Dimethylallyl diphosphate + 2 Oxidized ferredoxin + H2O <=> 1-Hydroxy-2-methyl-2-butenyl 4-diphosphate + 2 Reduced ferredoxin + 2 H+ (R08210, EC 1.17.7.4). Catalysed by 4-hydroxy-3-methylbut-2-en-1-yl diphosphate reductase: Entcl_3696.
* trans,trans-Farnesyl diphosphate => di-trans,poly-cis-Undecaprenyl diphosphate. trans,trans-Farnesyl diphosphate + 8 Isopentenyl diphosphate <=> di-trans,poly-cis-Undecaprenyl diphosphate + 8 Diphosphate (R06447, EC 2.5.1.31). Catalysed by undecaprenyl diphosphate synthase: Entcl_3563.
* trans,trans-Farnesyl diphosphate => all-trans-Octaprenyl diphosphate. trans,trans-Farnesyl diphosphate + 5 Isopentenyl diphosphate <=> all-trans-Octaprenyl diphosphate + 5 Diphosphate (R09248, EC 2.5.1.90). Catalysed by octaprenyl-diphosphate synthase: Entcl_0509.

## Compounds on the reference map, across all species
Pyruvate; Acetyl-CoA; D-Glyceraldehyde 3-phosphate; Isopentenyl diphosphate; Dimethylallyl diphosphate; Acetoacetyl-CoA; Geranyl diphosphate; Geranylgeranyl diphosphate; (S)-3-Hydroxy-3-methylglutaryl-CoA; (R)-Mevalonate; trans,trans-Farnesyl diphosphate; (R)-5-Phosphomevalonate; (2E,6E)-Farnesol; (R)-5-Diphosphomevalonate; all-trans-Hexaprenyl diphosphate; cis-1,4-Polyisoprene; 2-trans,6-trans-Farnesal; all-trans-Nonaprenyl diphosphate; all-trans-Octaprenyl diphosphate; all-trans-Heptaprenyl diphosphate; Protein C-terminal S-farnesyl-L-cysteine; di-trans,poly-cis-Undecaprenyl diphosphate; Protein C-terminal S-farnesyl-L-cysteine methyl ester; Phytyl diphosphate; ditrans,polycis-Polyprenyl diphosphate; Polyprenol; 2-C-Methyl-D-erythritol 4-phosphate; 4-(Cytidine 5'-diphospho)-2-C-methyl-D-erythritol; 2-Phospho-4-(cytidine 5'-diphospho)-2-C-methyl-D-erythritol; 1-Deoxy-D-xylulose 5-phosphate; 2-C-Methyl-D-erythritol 2,4-cyclodiphosphate; 1-Hydroxy-2-methyl-2-butenyl 4-diphosphate; Isoprene; 2-cis,6-trans-Farnesyl diphosphate; all-trans-Decaprenyl diphosphate; trans,octacis-Decaprenyl diphosphate; Farnesylcysteine; 2-cis,6-cis-Farnesyl diphosphate; tritrans,heptacis-Undecaprenyl diphosphate; trans,polycis-Polyprenyl diphosphate; S-Farnesyl protein; trans,trans-Farnesyl phosphate; Isopentenyl phosphate; (R)-Mevalonate 3-phosphate; (R)-Mevalonate 3,5-bisphosphate; trans-Anhydromevalonate 5-phosphate

## Related pathways
* Glycolysis / Gluconeogenesis; Ubiquinone and other terpenoid-quinone biosynthesis; Cysteine and methionine metabolism
